IMP biosynthesis via salvage pathway in Algoriphagus hitonicola

Class: Purine metabolism. Proteins placed by automatic annotation (unreviewed entries).

Sub-pathway: IMP from hypoxanthine
Step 1 of 1: hypoxanthine phosphoribosyltransferase (EC 2.4.2.8). Genes: SAMN04487988_109193 (A0A1I2VGR0)
  IMP + diphosphate = hypoxanthine + 5-phospho-alpha-D-ribose 1-diphosphate [RHEA:17973]
  GMP + diphosphate = guanine + 5-phospho-alpha-D-ribose 1-diphosphate [RHEA:25424]
